Riboflavin biosynthesis in Clostridium saccharoperbutylacetonicum N1-4(HMT)

Class: Cofactor biosynthesis. Proteins placed by automatic annotation (unreviewed entries).

Sub-pathway: 2-hydroxy-3-oxobutyl phosphate from D-ribulose 5-phosphate
Step 1 of 1: 3,4-dihydroxy-2-butanone-4-phosphate synthase (EC 4.1.99.12); GTP cyclohydrolase II (EC 3.5.4.25). Genes: ribBA (Cspa_c13640, M1MJY6)
  D-ribulose 5-phosphate = (2S)-2-hydroxy-3-oxobutyl phosphate + formate + H(+) [RHEA:18457]
  GTP + 4 H2O = 2,5-diamino-6-hydroxy-4-(5-phosphoribosylamino)-pyrimidine + formate + 2 phosphate + 3 H(+) [RHEA:23704]

Sub-pathway: 5-amino-6-(D-ribitylamino)uracil from GTP
Step 2 of 4: diaminohydroxyphosphoribosylaminopyrimidine deaminase (EC 3.5.4.26); 5-amino-6-(5-phosphoribosylamino)uracil reductase (EC 1.1.1.193). Genes: ribD1 (Cspa_c13620, M1MB11)
  2,5-diamino-6-hydroxy-4-(5-phosphoribosylamino)-pyrimidine + H2O + H(+) = 5-amino-6-(5-phospho-D-ribosylamino)uracil + NH4(+) [RHEA:21868]
  5-amino-6-(5-phospho-D-ribitylamino)uracil + NADP(+) = 5-amino-6-(5-phospho-D-ribosylamino)uracil + NADPH + H(+) [RHEA:17845]

Sub-pathway: riboflavin from 2-hydroxy-3-oxobutyl phosphate and 5-amino-6-(D-ribitylamino)uracil
Step 1 of 2: 6,7-dimethyl-8-ribityllumazine synthase (EC 2.5.1.78). Genes: ribH (Cspa_c13650, M1MUB3)
  (2S)-2-hydroxy-3-oxobutyl phosphate + 5-amino-6-(D-ribitylamino)uracil = 6,7-dimethyl-8-(1-D-ribityl)lumazine + phosphate + 2 H2O + H(+) [RHEA:26152]
